MapMan bin: Chromatin organisation > post-translational histone modification > histone phosphorylation > protein kinase (MLK)
Species: Aegilops tauschii
Database: MapMan bin assignment (PLAZA 5.0)
Identifier: 12.3.5.2
Parent bin: Chromatin organisation > post-translational histone modification > histone phosphorylation

Genes assigned to this bin (8):
AET5Gv20002100, AET5Gv20999600, AET3Gv20306300, AET3Gv20721500, AET1Gv20306800, AET5Gv21000700, AET2Gv20500800, AET3Gv20659500
